# Glycerophospholipid metabolism - Arthrobacter caoxuetaonis
KEGG pathway acao00564
Organism: Arthrobacter caoxuetaonis (Prokaryotes > Bacteria > Actinomycetota > Arthrobacter)
The steps and any description are KEGG's general ones. This genome's genes are matched to them by orthology.
Class: Metabolism > Lipid metabolism

Reactions:
* Phosphatidate => CDP-diacylglycerol. CTP + Phosphatidate <=> Diphosphate + CDP-diacylglycerol (R01799, EC 2.7.7.41). Catalysed by phosphatidate cytidylyltransferase: NF551_01835, NF551_05720.
* sn-Glycero-3-phosphocholine => sn-Glycerol 3-phosphate + Choline. sn-Glycero-3-phosphocholine + H2O <=> Choline + sn-Glycerol 3-phosphate (R01030, EC 3.1.4.46). Catalysed by glycerophosphoryl diester phosphodiesterase: NF551_00325, NF551_00680.
* sn-Glycerol 3-phosphate <=> Glycerone phosphate. sn-Glycerol 3-phosphate + NAD+ <=> Glycerone phosphate + NADH + H+ (R00842, EC 1.1.1.94). Catalysed by glycerol-3-phosphate dehydrogenase (NAD(P)+): NF551_10500.
* 1-Acyl-sn-glycerol 3-phosphate => Phosphatidate. Phosphatidate + CoA <=> 1-Acyl-sn-glycerol 3-phosphate + Acyl-CoA (R02241, EC 2.3.1.51). Catalysed by 1-acyl-sn-glycerol-3-phosphate acyltransferase: NF551_06680, NF551_08285.
* sn-Glycerol 3-phosphate <=> Glycerone phosphate. sn-Glycerol 3-phosphate + NADP+ <=> Glycerone phosphate + NADPH + H+ (R00844, EC 1.1.1.94). Catalysed by glycerol-3-phosphate dehydrogenase (NAD(P)+): NF551_10500.
* sn-Glycerol 3-phosphate <=> Glycerone phosphate. sn-Glycerol 3-phosphate + FAD <=> Glycerone phosphate + FADH2 (R00848, EC 1.1.5.3). Catalysed by glycerol-3-phosphate dehydrogenase: NF551_12425.
* sn-Glycero-3-phosphoethanolamine => Ethanolamine + sn-Glycerol 3-phosphate. sn-Glycero-3-phosphoethanolamine + H2O <=> Ethanolamine + sn-Glycerol 3-phosphate (R01470, EC 3.1.4.46). Catalysed by glycerophosphoryl diester phosphodiesterase: NF551_00325, NF551_00680.
* CDP-diacylglycerol => Phosphatidylglycerophosphate. CDP-diacylglycerol + sn-Glycerol 3-phosphate <=> CMP + Phosphatidylglycerophosphate (R01801, EC 2.7.8.5). Catalysed by CDP-diacylglycerol---glycerol-3-phosphate 3-phosphatidyltransferase: pgsA (NF551_06040).
* CDP-diacylglycerol + Phosphatidylglycerol => Cardiolipin. Phosphatidylglycerol + CDP-diacylglycerol <=> Cardiolipin + CMP (R02030, EC 2.7.8.41). Catalysed by cardiolipin synthase (CMP-forming): NF551_05670.
* Phosphatidylglycerol => Cardiolipin. 2 Phosphatidylglycerol <=> Cardiolipin + Glycerol (R07390, EC 2.7.8.-). Catalysed by cardiolipin synthase A/B: cls (NF551_14170).
